A KEGG organism pathway
Organism: Epinephelus fuscoguttatus (brown-marbled grouper) (Eukaryotes > Animals > Fishes > other Teleostei)
Projected from a reference pathway through KEGG orthologs, so not all of it need apply to this organism.

Reaction sequence 1
1) UDP-N-acetyl-alpha-D-glucosamine => N-Acetyl-D-mannosamine. UDP-N-acetyl-alpha-D-glucosamine + H2O <=> N-Acetyl-D-mannosamine + UDP (R00414, EC 3.2.1.183). Catalysed by bifunctional UDP-N-acetylglucosamine 2-epimerase / N-acetylmannosamine kinase: gne (125885912).
2) N-Acetyl-D-mannosamine => N-Acetyl-D-mannosamine 6-phosphate. ATP + N-Acetyl-D-mannosamine <=> ADP + N-Acetyl-D-mannosamine 6-phosphate (R02705, EC 2.7.1.60). Catalysed by bifunctional UDP-N-acetylglucosamine 2-epimerase / N-acetylmannosamine kinase: gne.
3) N-Acetyl-D-mannosamine 6-phosphate <=> N-Acetylneuraminate 9-phosphate. N-Acetylneuraminate 9-phosphate + Orthophosphate <=> N-Acetyl-D-mannosamine 6-phosphate + Phosphoenolpyruvate + H2O (R04435, EC 2.5.1.56, 2.5.1.57). Catalysed by sialic acid synthase: nansa (125885917).
4) N-Acetylneuraminate 9-phosphate => N-Acetylneuraminate. N-Acetylneuraminate 9-phosphate + H2O <=> N-Acetylneuraminate + Orthophosphate (R01805, EC 3.1.3.29). Catalysed by N-acylneuraminate-9-phosphatase: 125903695.
5) N-Acetylneuraminate <=> CMP-N-acetylneuraminate. CTP + N-Acetylneuraminate <=> Diphosphate + CMP-N-acetylneuraminate (R01117, EC 2.7.7.43). Catalysed by N-acylneuraminate/3-deoxy-D-glycero-D-galacto-nononate cytidylyltransferase: cmasa (125884435).
6) CMP-N-acetylneuraminate => CMP-N-glycoloylneuraminate. CMP-N-acetylneuraminate + 2 Ferrocytochrome b5 + Oxygen + 2 H+ <=> CMP-N-glycoloylneuraminate + 2 Ferricytochrome b5 + H2O (R01115, EC 1.14.18.2). Catalysed by CMP-N-acetylneuraminate monooxygenase: cmah (125883209).

Reaction sequence 2
1) GDP-mannose => GDP-4-dehydro-6-deoxy-D-mannose. GDP-mannose <=> GDP-4-dehydro-6-deoxy-D-mannose + H2O (R00888, EC 4.2.1.47). Catalysed by GDPmannose 4,6-dehydratase: gmds (125896330).
2) GDP-4-dehydro-6-deoxy-D-mannose => GDP-L-fucose. GDP-L-fucose + NADP+ <=> GDP-4-dehydro-6-deoxy-D-mannose + NADPH + H+ (R05692, EC 1.1.1.271). Catalysed by GDP-L-fucose synthase: 125880089, 125895527.

Further reactions
- UDP-glucose => UDP-glucuronate. UDP-glucose + H2O + 2 NAD+ <=> UDP-glucuronate + 2 NADH + 2 H+ (R00286, EC 1.1.1.22). Catalysed by UDPglucose 6-dehydrogenase: ugdh (125886462).
- dTDP-glucose => dTDP-4-oxo-6-deoxy-D-glucose. dTDP-glucose <=> dTDP-4-oxo-6-deoxy-D-glucose + H2O (R06513, EC 4.2.1.46). Catalysed by dTDP-glucose 4,6-dehydratase: 125885184.
- D-Mannose 6-phosphate => 3-Deoxy-D-glycero-D-galacto-non-2-ulopyranosonate 9-phosphate. Phosphoenolpyruvate + D-Mannose 6-phosphate + H2O <=> 3-Deoxy-D-glycero-D-galacto-non-2-ulopyranosonate 9-phosphate + Orthophosphate (R11439, EC 2.5.1.132). Catalysed by sialic acid synthase: nansa.
- 3-Deoxy-D-glycero-D-galacto-non-2-ulopyranosonate => CMP-3-deoxy-D-glycero-D-galacto-non-2-ulopyranosonate. CTP + 3-Deoxy-D-glycero-D-galacto-non-2-ulopyranosonate <=> Diphosphate + CMP-3-deoxy-D-glycero-D-galacto-non-2-ulopyranosonate (R11441, EC 2.7.7.92). Catalysed by N-acylneuraminate/3-deoxy-D-glycero-D-galacto-nononate cytidylyltransferase: cmasa.
- D-Mannose 1-phosphate <=> GDP-mannose. GTP + D-Mannose 1-phosphate <=> Diphosphate + GDP-mannose (R00885, EC 2.7.7.13). Catalysed by mannose-1-phosphate guanylyltransferase: gmppb (125889804), gmppaa (125899670).
- Ferrocytochrome b5 + N-Acetylneuraminate => Ferricytochrome b5 + N-Glycoloyl-neuraminate. N-Acetylneuraminate + 2 Ferrocytochrome b5 + Oxygen + 2 H+ <=> N-Glycoloyl-neuraminate + 2 Ferricytochrome b5 + H2O (R01803, EC 1.14.18.2). Catalysed by CMP-N-acetylneuraminate monooxygenase: cmah.
- N-Glycoloyl-neuraminate <=> CMP-N-glycoloylneuraminate. CTP + N-Glycoloyl-neuraminate <=> Diphosphate + CMP-N-glycoloylneuraminate (R04215, EC 2.7.7.43). Catalysed by N-acylneuraminate/3-deoxy-D-glycero-D-galacto-nononate cytidylyltransferase: cmasa.
- N-Acetylneuraminate => N-Acetyl-D-mannosamine. N-Acetylneuraminate <=> N-Acetyl-D-mannosamine + Pyruvate (R01811, EC 4.1.3.3). Catalysed by N-acetylneuraminate lyase: npl (125895434).
- D-Glucose 1-phosphate <=> UDP-glucose. UTP + D-Glucose 1-phosphate <=> Diphosphate + UDP-glucose (R00289, EC 2.7.7.9). Catalysed by UTP--glucose-1-phosphate uridylyltransferase: 125886364, ugp2b (125903208).
- N-Acetyl-alpha-D-glucosamine 1-phosphate => UDP-N-acetyl-alpha-D-glucosamine. UTP + N-Acetyl-alpha-D-glucosamine 1-phosphate <=> Diphosphate + UDP-N-acetyl-alpha-D-glucosamine (R00416, EC 2.7.7.23). Catalysed by UDP-N-acetylglucosamine/UDP-N-acetylgalactosamine diphosphorylase: uap1 (125895992), uap1l1 (125905824).

Name of this pathway: O-Antigen nucleotide sugar biosynthesis - Epinephelus fuscoguttatus (brown-marbled grouper)
KEGG pathway efo00541
Class: Metabolism > Glycan biosynthesis and metabolism

Modules complete in this genome
- CMP-Neu5Ac/Neu5Gc biosynthesis, animals, UDP-GlcNAc => CMP-Neu5Ac => CMP-Neu5Gc (M00955)
- GDP-L-Fuc biosynthesis, GDP-Man => GDP-L-Fuc (M01016)
